Organism: Pelagibacterium halotolerans B2, genome GCF_000230555.1 (Alphaproteobacteria); 8 of 11 orthologous groups of one pathway present.

- Cdd, Cytidine deaminase (COG0295; EC 3.5.4.5): KKY_RS00110 (WP_014129222.1, 146 aa)
  (1) cytidine + H2O + H(+) = uridine + NH4(+). (2) 2'-deoxycytidine + H2O + H(+) = 2'-deoxyuridine + NH4(+)
- SsnA, Cytosine deaminase (COG0402; EC 3.5.4.1): KKY_RS04085 (WP_041528568.1, 398 aa), KKY_RS04095 (WP_014130040.1, 419 aa), KKY_RS04100 (WP_014130041.1, 517 aa), KKY_RS10845 (WP_014131391.1, 434 aa), KKY_RS12765 (WP_014131780.1, 467 aa)
  cytosine + H2O + H(+) = uracil + NH4(+)
- Upp, Uracil phosphoribosyltransferase (COG0035; EC 2.4.2.9): KKY_RS00145 (WP_014129229.1, 209 aa)
  UMP + diphosphate = 5-phospho-alpha-D-ribose 1-diphosphate + uracil
- DeoA, Thymidine phosphorylase (COG0213; EC 2.4.2.4): KKY_RS00135 (WP_014129227.1, 439 aa)
  thymidine + phosphate = 2-deoxy-alpha-D-ribose 1-phosphate + thymine
- NrdA, Ribonucleotide reductase alpha subunit (COG0209; EC 1.17.4.1): KKY_RS07545 (WP_014130724.1, 1233 aa)
  a 2'-deoxyribonucleoside 5'-diphosphate + [thioredoxin]-disulfide + H2O = a ribonucleoside 5'-diphosphate + [thioredoxin]-dithiol
- Tdk, Thymidine kinase (COG1435; EC 2.7.1.21): KKY_RS10350 (WP_014131290.1, 197 aa)
  thymidine + ATP = dTMP + ADP + H(+)
- Udp, Uridine phosphorylase (COG2820; EC 2.4.2.3): KKY_RS03970 (WP_014130014.1, 305 aa)
  uridine + phosphate = alpha-D-ribose 1-phosphate + uracil
- URH1, Pyrimidine-specific ribonucleoside hydrolase (COG1957; EC 3.2.2.8): KKY_RS03960 (WP_014130012.1, 315 aa), KKY_RS11015 (WP_041528718.1, 317 aa), KKY_RS12750 (WP_014131777.1, 305 aa)
  a pyrimidine ribonucleoside + H2O = a pyrimidine nucleobase + D-ribose
Not found in this genome: PyrR (COG2065), Udk (COG0572), NrdB (COG0208)

Pathway or system: Pyrimidine salvage.
